Galactose metabolism in Tropicimonas sediminicola DSM 29339
Subsystem of EMBL GEMs Tropicimonas sediminicola DSM 29339, a genome-scale metabolic model of Tropicimonas sediminicola DSM 29339. It holds 3 reactions and 1 gene.
The model file names no subsystems; reactions are grouped by the subsystem or pathway that their identifiers have in BiGG, VMH, KEGG or MetaCyc, so a group may be only a fragment of its pathway.

1. Raffinose galactohydrolase (RAFGH), EC 3.2.1.22
   H2O + Raffinose => D-Galactose + Sucrose  (cytosol)
   Genes: WP_089235211.1

2. Beta-glucuronidase (tryptophanyl) (GLCAASE3)
   H2O + Tryptophanyl-beta-D-glucuronide => D-Glucuronate + H+ + L-Tryptophan  (cytosol)

3. Glucuronosyltransferase (tryptophanyl) (GLCURT)
   L-Tryptophan + UDP-D-glucuronate <=> UDP + Tryptophanyl-beta-D-glucuronide  (cytosol)